A KEGG organism pathway
Organism: Brevibacillus parabrevis (Prokaryotes > Bacteria > Bacilli > Brevibacillus)
Genes are placed on KEGG's reference pathway by orthology. The organism may not use every step.

Interactions and regulation (reference wiring, genes placed by orthology):
Key: -> activation, -| inhibition, => induced expression, =| repressed expression, --- binding, -+- dissociation, ..> indirect effect, -/- lost interaction, ... state change.
Orthophosphate is linked to PSE45_06825 [phoR] (relation type not given)
PSE45_06825 [phoR] -> PSE45_06820 [phoB1] (phosphorylation)
PSE45_06820 [phoB1] => PSE45_24130 [ALP]
PSE45_00180 [cssR]/PSE45_03625 [cssR] => PSE45_27900 [degP]
PSE45_25630 [degS] -> PSE45_25625 [degU] (phosphorylation)
Potassium cation -> PSE45_02355 [kdpD]
Bacitracin/Ramoplanin A2/Vancomycin is linked to PSE45_05050 [liaS] (relation type not given)
PSE45_05050 [liaS] -> PSE45_05055 [liaR] (phosphorylation)
PSE45_05055 [liaR] => PSE45_05050 [liaS]; PSE45_05055 [liaR]
PSE45_04155 [desK] -> PSE45_04160 [desR] (phosphorylation)
PSE45_04160 [desR] => PSE45_04150 [FAD6]
Oxygen is linked to PSE45_11965 [resE] (relation type not given)
PSE45_11965 [resE] -> PSE45_01945 [resD]/PSE45_11960 [resD] (phosphorylation)
PSE45_01945 [resD]/PSE45_11960 [resD] => PSE45_23795 [COX15]
walK -> yycF (phosphorylation)
PSE45_02410 [nreC] => PSE45_02410 [nreC]
PSE45_03195 [yxdK] -> PSE45_03190 [yxdJ] (phosphorylation)
PSE45_03190 [yxdJ] => PSE45_03200 [yxdL]; PSE45_03205 [yxdM]
PSE45_02175 [ciaR] => PSE45_02175 [ciaR]
the complex of PSE45_16325 [cheA] + PSE45_02545 [mcp] group (PSE45_02545 [mcp], PSE45_04480 [mcp], PSE45_05140 [mcp], PSE45_05530 [mcp], PSE45_05955 [mcp], PSE45_08015 [mcp], PSE45_09500 [mcp], PSE45_11830 [mcp], PSE45_15310 [mcp], PSE45_20360 [mcp], PSE45_20435 [mcp], PSE45_20620 [mcp], PSE45_22145 [mcp], PSE45_23180 [mcp], PSE45_24635 [mcp], PSE45_24790 [mcp], PSE45_26415 [mcp], PSE45_26745 [mcp], PSE45_26750 [mcp]) + PSE45_16320 [cheW]/PSE45_18755 [cheW] -> PSE45_03295 [cheY] group (PSE45_03295 [cheY], PSE45_16375 [cheY], PSE45_23575 [cheY], PSE45_27050 [cheY]); PSE45_16330 [cheB] (phosphorylation)
PSE45_16330 [cheB] -| PSE45_02545 [mcp] group (demethylation)
PSE45_12235 [cheR] -> PSE45_02545 [mcp] group (methylation)
PSE45_04860 [arlS]/PSE45_18330 [arlS] -> PSE45_04855 [arlR]/PSE45_18335 [arlR] (phosphorylation)
PSE45_24590 [kinB] -> PSE45_26105 [spo0F] (phosphorylation)
PSE45_26105 [spo0F] -> PSE45_09235 [spo0B] (phosphorylation)
PSE45_09235 [spo0B] -> spo0A (phosphorylation)
PSE45_06590 [kinA] group (PSE45_06590 [kinA], PSE45_11410 [kinA], PSE45_15230 [kinA], PSE45_25135 [kinA], PSE45_25430 [kinA]) -> PSE45_26105 [spo0F] (phosphorylation)
PSE45_10690 [lytS]/PSE45_20340 [lytS] -> PSE45_10695 [lytT]/PSE45_20335 [lytT] (phosphorylation)
L-Glutamine is linked to PSE45_06110 [glnK]/PSE45_14975 [glnK] (relation type not given)
PSE45_06110 [glnK]/PSE45_14975 [glnK] -> PSE45_06115 [glnL]/PSE45_14970 [glnL] (phosphorylation)
PSE45_06115 [glnL]/PSE45_14970 [glnL] => glsA/PSE45_14980 [glsA]; PSE45_14985 [glnT]
PSE45_27630 [yesM] -> PSE45_19830 [yesN]/PSE45_27625 [yesN] (phosphorylation)
flgM -| PSE45_16300 [fliA]

Genes:
PSE45_06825: ATP-binding protein [K07636; EC 2.7.13.3]
PSE45_06820: response regulator transcription factor [K07658]
PSE45_24130: alkaline phosphatase [K01077; EC 3.1.3.1]
PSE45_02780: phosphate ABC transporter substrate-binding protein [K02040]
PSE45_00180: response regulator transcription factor [K07770]
PSE45_03625: response regulator transcription factor [K07770]
PSE45_27900: trypsin-like peptidase domain-containing protein [K04771; EC 3.4.21.107]
PSE45_25565: flagellin [K02406]
PSE45_16300: FliA/WhiG family RNA polymerase sigma factor [K02405]
motA (PSE45_04495): flagellar motor stator protein MotA [K02556]
PSE45_25480: MotA/TolQ/ExbB proton channel family protein [K02556]
PSE45_02355: universal stress protein [K07646; EC 2.7.13.3]
kdpA (PSE45_02340): potassium-transporting ATPase subunit KdpA [K01546]
kdpB (PSE45_02345): potassium-transporting ATPase subunit KdpB [K01547; EC 7.2.2.6]
kdpC (PSE45_02350): potassium-transporting ATPase subunit KdpC [K01548]
PSE45_15275: tripartite tricarboxylate transporter permease [K07793]
PSE45_15280: tripartite tricarboxylate transporter TctB family protein [K07794]
PSE45_15285: tripartite tricarboxylate transporter substrate binding protein [K07795]
PSE45_11965: ATP-binding protein [K07651; EC 2.7.13.3]
PSE45_01945: response regulator transcription factor [K07775]
PSE45_11960: response regulator transcription factor [K07775]
PSE45_23795: heme A synthase [K02259; EC 1.17.99.9]
walK (PSE45_27925): cell wall metabolism sensor histidine kinase WalK [K07652; EC 2.7.13.3]
yycF (PSE45_27930): response regulator YycF [K07668]
dnaA (PSE45_00005): chromosomal replication initiator protein DnaA [K02313]
PSE45_03195: sensor histidine kinase [K11633; EC 2.7.13.3]
PSE45_03190: response regulator transcription factor [K11634]
PSE45_03200: ABC transporter ATP-binding protein [K11635]
PSE45_03205: ABC transporter permease [K11636]
PSE45_02175: response regulator transcription factor [K14983]
PSE45_21670: ATP-binding protein [K18345; EC 2.7.13.3]
PSE45_09770: M15 family metallopeptidase [K08641; EC 3.4.13.22]
PSE45_13340: D-alanyl-D-alanine carboxypeptidase family protein [K07260; EC 3.4.17.14]
PSE45_16880: M15 family metallopeptidase [K07260; EC 3.4.17.14]
PSE45_03660: VanW family protein [K18346]
PSE45_18615: VanW family protein [K18346]
PSE45_04860: HAMP domain-containing histidine kinase [K18940; EC 2.7.13.3]
PSE45_18330: ATP-binding protein [K18940; EC 2.7.13.3]
PSE45_04855: response regulator transcription factor [K18941]
PSE45_18335: response regulator transcription factor [K18941]
PSE45_06590: ATP-binding protein [K02491; EC 2.7.13.3]
PSE45_11410: PAS domain S-box protein [K02491; EC 2.7.13.3]
PSE45_15230: ATP-binding protein [K02491; EC 2.7.13.3]
PSE45_25135: PAS domain S-box protein [K02491; EC 2.7.13.3]
PSE45_25430: PAS domain S-box protein [K02491; EC 2.7.13.3]
PSE45_24590: ATP-binding protein [K07697; EC 2.7.13.3]
kapB (PSE45_13840): sporulation phosphorelay system protein KapB [K06347]
PSE45_26105: response regulator [K02490]
PSE45_09235: Spo0B C-terminal domain-containing protein [K06375; EC 2.7.-.-]
spo0A (PSE45_11620): sporulation transcription factor Spo0A [K07699]
PSE45_06740: NAD-dependent malic enzyme [K00027; EC 1.1.1.38]
PSE45_10690: LytS/YhcK type 5TM receptor domain-containing protein [K07704; EC 2.7.13.3]
PSE45_20340: sensor histidine kinase [K07704; EC 2.7.13.3]
PSE45_10695: LytTR family DNA-binding domain-containing protein [K07705]
PSE45_20335: LytTR family DNA-binding domain-containing protein [K07705]
PSE45_03755: ATP-binding cassette domain-containing protein [K09697; EC 7.2.2.4]
PSE45_03760: ABC transporter permease [K09696]
PSE45_25300: accessory gene regulator B family protein [K07813]
PSE45_05780: OFA family MFS transporter [K08177]
csrA (PSE45_25570): carbon storage regulator CsrA [K03563]
PSE45_25630: histidine kinase [K07777; EC 2.7.13.3]
PSE45_25625: response regulator transcription factor [K07692]
PSE45_04155: sensor histidine kinase [K07778; EC 2.7.13.3]
PSE45_04160: response regulator transcription factor [K07693]
PSE45_04150: fatty acid desaturase [K10255; EC 1.14.19.23, 1.14.19.45]
PSE45_05050: sensor histidine kinase [K11617; EC 2.7.13.3]
PSE45_05055: response regulator transcription factor [K11618]
liaF (PSE45_05045): cell wall-active antibiotics response protein LiaF [K11622]
PSE45_02410: response regulator transcription factor [K07696]
PSE45_00970: pilus assembly protein [K02651]
PSE45_03345: hypothetical protein [K02651]
PSE45_00945: RcpC/CpaB family pilus assembly protein [K02279]
PSE45_00950: AAA family ATPase [K02282]
PSE45_03325: AAA family ATPase [K02282]
PSE45_00955: ATPase, T2SS/T4P/T4SS family [K02283; EC 7.4.2.8]
PSE45_01020: ATPase, T2SS/T4P/T4SS family [K02283; EC 7.4.2.8]
PSE45_03330: CpaF family protein [K02283; EC 7.4.2.8]
PSE45_00960: type II secretion system F family protein [K12510]
PSE45_03335: type II secretion system F family protein [K12510]
PSE45_00965: type II secretion system F family protein [K12511]
PSE45_03340: type II secretion system F family protein [K12511]
glnA (PSE45_15810): type I glutamate--ammonia ligase [K01915; EC 6.3.1.2]
glnA (PSE45_23475): type I glutamate--ammonia ligase [K01915; EC 6.3.1.2]
PSE45_10320: 3-oxoacid CoA-transferase subunit A [K01034; EC 2.8.3.8, 2.8.3.9]
PSE45_10805: CoA transferase subunit A [K01034; EC 2.8.3.8, 2.8.3.9]
PSE45_10325: 3-oxoacid CoA-transferase subunit B [K01035; EC 2.8.3.8, 2.8.3.9]
PSE45_10810: 3-oxoacid CoA-transferase subunit B [K01035; EC 2.8.3.8, 2.8.3.9]
PSE45_08350: acetyl-CoA C-acetyltransferase [K00626; EC 2.3.1.9]
PSE45_10830: thiolase family protein [K00626; EC 2.3.1.9]
PSE45_23885: thiolase family protein [K00626; EC 2.3.1.9]
PSE45_25950: acetyl-CoA C-acetyltransferase [K00626; EC 2.3.1.9]
PSE45_26155: acetyl-CoA C-acetyltransferase [K00626; EC 2.3.1.9]
rpoN (PSE45_25055): RNA polymerase factor sigma-54 [K03092]
PSE45_12235: protein-glutamate O-methyltransferase CheR [K00575; EC 2.1.1.80]
PSE45_02545: methyl-accepting chemotaxis protein [K03406]
PSE45_04480: methyl-accepting chemotaxis protein [K03406]
PSE45_05140: methyl-accepting chemotaxis protein [K03406]
PSE45_05530: methyl-accepting chemotaxis protein [K03406]
PSE45_05955: methyl-accepting chemotaxis protein [K03406]
PSE45_08015: methyl-accepting chemotaxis protein [K03406]
PSE45_09500: methyl-accepting chemotaxis protein [K03406]
PSE45_11830: methyl-accepting chemotaxis protein [K03406]
PSE45_15310: HAMP domain-containing methyl-accepting chemotaxis protein [K03406]
PSE45_20360: methyl-accepting chemotaxis protein [K03406]
PSE45_20435: methyl-accepting chemotaxis protein [K03406]
PSE45_20620: protoglobin domain-containing protein [K03406]
PSE45_22145: methyl-accepting chemotaxis protein [K03406]
PSE45_23180: methyl-accepting chemotaxis protein [K03406]
PSE45_24635: methyl-accepting chemotaxis protein [K03406]
PSE45_24790: HAMP domain-containing methyl-accepting chemotaxis protein [K03406]
PSE45_26415: methyl-accepting chemotaxis protein [K03406]
PSE45_26745: methyl-accepting chemotaxis protein [K03406]
PSE45_26750: methyl-accepting chemotaxis protein [K03406]
PSE45_16320: chemotaxis protein CheW [K03408]
PSE45_18755: chemotaxis protein CheW [K03408]
PSE45_16325: chemotaxis protein CheA [K03407; EC 2.7.13.3]
PSE45_03295: response regulator [K03413]
PSE45_16375: response regulator [K03413]
PSE45_23575: response regulator [K03413]
PSE45_27050: response regulator [K03413]
PSE45_16330: chemotaxis response regulator protein-glutamate methylesterase [K03412; EC 3.1.1.61, 3.5.1.44]
PSE45_05820: Crp/Fnr family transcriptional regulator [K10914]
PSE45_25100: Crp/Fnr family transcriptional regulator [K10914]
PSE45_06110: sensor histidine kinase [K07717; EC 2.7.13.3]
PSE45_14975: sensor histidine kinase [K07717; EC 2.7.13.3]
PSE45_06115: response regulator [K07719]
PSE45_14970: response regulator [K07719]
glsA (PSE45_11105): glutaminase A [K01425; EC 3.5.1.2]
PSE45_14980: glutaminase [K01425; EC 3.5.1.2]
PSE45_14985: alanine/glycine:cation symporter family protein [K11626]
PSE45_27630: sensor histidine kinase [K07718; EC 2.7.13.3]
PSE45_19830: helix-turn-helix domain-containing protein [K07720]
PSE45_27625: response regulator [K07720]
PSE45_04525: low molecular weight phosphotyrosine protein phosphatase [K25307; EC 3.1.3.48]
wecB (PSE45_25990): UDP-N-acetylglucosamine 2-epimerase (non-hydrolyzing) [K01791; EC 5.1.3.14]
flgM (PSE45_25600): flagellar biosynthesis anti-sigma factor FlgM [K02398]

Name of this pathway: Two-component system - Brevibacillus parabrevis
KEGG pathway bpab02020
Class: Environmental Information Processing > Signal transduction

Two-component signal transduction systems enable bacteria to sense, respond, and adapt to changes in their environment or in their intracellular state. Each two-component system consists of a sensor protein-histidine kinase (HK) and a response regulator (RR). In the prototypical two-component pathway, the sensor HK phosphorylates its own conserved His residue in response to a signal(s) in the environment. Subsequently, the phosphoryl group of HK is transferred onto a specific Asp residue on the RR. The activated RR can then effect changes in cellular physiology, often by regulating gene expression. Two-component pathways thus often enable cells to sense and respond to stimuli by inducing changes in transcription.
